# Citrate cycle (TCA cycle) - Clostridium neonatale
KEGG pathway cnn00020
Organism: Clostridium neonatale (Prokaryotes > Bacteria > Clostridia > Clostridium)
Derived from the reference map by orthology, which does not show that the pathway is active here.
Class: Metabolism > Carbohydrate metabolism

[Citrate cycle, first carbon oxidation, oxaloacetate => 2-oxoglutarate (module M00010, complete in this genome)]
1. Oxaloacetate + Acetyl-CoA <=> Citrate. Citrate + CoA <=> Acetyl-CoA + H2O + Oxaloacetate (R00351, EC 2.3.3.1, 2.3.3.5). Catalysed by citrate synthase: CNEO_1303.
2. Citrate <=> Isocitrate. Citrate <=> cis-Aconitate + H2O (R01325, EC 4.2.1.3). Catalysed by aconitate hydratase: acnB (CNEO_0116). Then: Isocitrate <=> cis-Aconitate + H2O (R01900, EC 4.2.1.3). Catalysed by aconitate hydratase: acnB. Alternatively: Citrate <=> Isocitrate (R01324, EC 4.2.1.3). Catalysed by aconitate hydratase: acnB.
3. Isocitrate => 2-Oxoglutarate. Isocitrate + NADP+ <=> Oxalosuccinate + NADPH + H+ (R01899, EC 1.1.1.42). Catalysed by isocitrate dehydrogenase: CNEO_3701. Then: Oxalosuccinate <=> 2-Oxoglutarate + CO2 (R00268, EC 1.1.1.42). Catalysed by isocitrate dehydrogenase: CNEO_3701. Alternatively: Isocitrate + NADP+ <=> 2-Oxoglutarate + CO2 + NADPH + H+ (R00267, EC 1.1.1.42). Catalysed by isocitrate dehydrogenase: CNEO_3701.

[Citrate cycle (TCA cycle, Krebs cycle) (module M00009, partly present)]
1. Acetyl-CoA + Oxaloacetate <=> Citrate. Reaction R00351 (CNEO_1303), as in step 1 of module M00010.
2. Citrate <=> Isocitrate. Reaction R01325 (acnB), as in step 2 of module M00010. Then: Reaction R01900 (acnB), as in step 2 of module M00010. Alternatively: Reaction R01324 (acnB), as in step 2 of module M00010.
3. Isocitrate => 2-Oxoglutarate. Reaction R01899 (CNEO_3701), as in step 3 of module M00010. Then: Reaction R00268 (CNEO_3701), as in step 3 of module M00010. Alternatively: Reaction R00267 (CNEO_3701), as in step 3 of module M00010.
4. 2-Oxoglutarate + Enzyme N6-(lipoyl)lysine => [Dihydrolipoyllysine-residue succinyltransferase] S-succinyldihydrolipoyllysine. Reaction R00621 then R03316 or R01700. No gene is listed for this step.
5. [Dihydrolipoyllysine-residue succinyltransferase] S-succinyldihydrolipoyllysine <=> Succinyl-CoA + Enzyme N6-(dihydrolipoyl)lysine. Reaction R02570. No gene is listed for this step.
6. Enzyme N6-(dihydrolipoyl)lysine <=> Enzyme N6-(lipoyl)lysine. Reaction R07618. No gene is listed for this step.
  Alternative to steps 4-5: 2-Oxoglutarate <=> Succinyl-CoA. 2 Reduced ferredoxin + Succinyl-CoA + CO2 + 2 H+ <=> 2 Oxidized ferredoxin + 2-Oxoglutarate + CoA (R01197, EC 1.2.7.11, 1.2.7.3). Catalysed by 2-oxoglutarate/2-oxoacid ferredoxin oxidoreductase subunit alpha: CNEO_0683; 2-oxoglutarate/2-oxoacid ferredoxin oxidoreductase subunit beta: CNEO_0682.
7. Succinyl-CoA <=> Succinate. Reaction R00405 or R00432 or R00727 or R10343. No gene is listed for this step.
8. Succinate <=> Fumarate. Reaction R02164. No gene is listed for this step.
9. Fumarate <=> (S)-Malate. (S)-Malate <=> Fumarate + H2O (R01082, EC 4.2.1.2). Catalysed by fumarate hydratase subunit alpha: ttdA (CNEO_0256); fumarate hydratase subunit beta: fumB (CNEO_0257).
10. (S)-Malate => Oxaloacetate. Reaction R00342 or R00361. No gene is listed for this step.

[Further reactions]
  Pyruvate <=> Acetyl-CoA. 2 Reduced ferredoxin + Acetyl-CoA + CO2 + 2 H+ <=> 2 Oxidized ferredoxin + Pyruvate + CoA (R01196, EC 1.2.7.1, 1.2.7.11). Catalysed by 2-oxoglutarate/2-oxoacid ferredoxin oxidoreductase subunit alpha: CNEO_0683; 2-oxoglutarate/2-oxoacid ferredoxin oxidoreductase subunit beta: CNEO_0682; pyruvate-ferredoxin/flavodoxin oxidoreductase: CNEO_2400, pfo (CNEO_3894).

[Modules complete in this genome]
  Citrate cycle, first carbon oxidation, oxaloacetate => 2-oxoglutarate (M00010)
  Pyruvate oxidation, pyruvate => acetyl-CoA (M00307)
